Toluene degradation - Neisseria shayeganii
KEGG pathway nsg00623
Organism: Neisseria shayeganii (Prokaryotes > Bacteria > Betaproteobacteria > Neisseria)
Genes are placed on KEGG's reference pathway by orthology. The organism may not use every step.
Class: Metabolism > Xenobiotics biodegradation and metabolism

Reactions
  2-Chloro-5-methylmaleylacetate => 5-Methylmaleylacetate. 2-Chloro-5-methylmaleylacetate + NADH + H+ <=> 5-Methylmaleylacetate + NAD+ + Hydrochloric acid (R09223, EC 1.3.1.32). Catalysed by maleylacetate reductase: H3L94_10740.
  5-Methylmaleylacetate => 2-Methyl-3-oxoadipate. 5-Methylmaleylacetate + NADH + H+ <=> 2-Methyl-3-oxoadipate + NAD+ (R09224, EC 1.3.1.32). Catalysed by maleylacetate reductase: H3L94_10740.
